Mismatch repair - Campylobacter vulpis
KEGG pathway cvu03430
Organism: Campylobacter vulpis (Prokaryotes > Bacteria > Campylobacterota > Campylobacter)
Projected from a reference pathway through KEGG orthologs, so not all of it need apply to this organism.
Only part of this genome's gene assignments is listed here.
Class: Genetic Information Processing > Replication and repair

Genes
  ligA (CVULP_1086): DNA ligase (NAD+) [K01972; EC 6.5.1.2]
  dnaE (CVULP_0039): DNA polymerase III subunit alpha [K02337; EC 2.7.7.7]
  dnaN (CVULP_0002): DNA polymerase III subunit beta [K02338; EC 2.7.7.7]
  holA (CVULP_0888): DNA polymerase III subunit delta [K02340; EC 2.7.7.7]
  holB (CVULP_1088): DNA polymerase III subunit delta' [K02341; EC 2.7.7.7]
  dnaQ (CVULP_0915): DNA polymerase III subunit epsilon [K02342; EC 2.7.7.7]
  dnaX (CVULP_0567): DNA polymerase III subunit gamma/tau [K02343; EC 2.7.7.7]
  xseA (CVULP_0540): exodeoxyribonuclease VII large subunit [K03601; EC 3.1.11.6]
  xseB (CVULP_1235): exodeoxyribonuclease VII small subunit [K03602; EC 3.1.11.6]
  CVULP_0703: UvrD/REP family helicase [K03657; EC 5.6.2.4]
  mutS2 (CVULP_0714): DNA mismatch repair protein MutS2 [K07456]
  recJ (CVULP_1386): single-stranded-DNA-specific exonuclease [K07462; EC 3.1.-.-]
